L-proline biosynthesis in Flavobacterium terrae

Class: Amino-acid biosynthesis. Proteins placed by automatic annotation (unreviewed entries).

Sub-pathway: L-proline from L-glutamate 5-semialdehyde
Step 1 of 1: pyrroline-5-carboxylate reductase (EC 1.5.1.2). Genes: proC (SAMN05444363_2659, A0A1M6GK53)
  L-proline + NAD(+) = (S)-1-pyrroline-5-carboxylate + NADH + 2 H(+) [RHEA:14105]
  L-proline + NADP(+) = (S)-1-pyrroline-5-carboxylate + NADPH + 2 H(+) [RHEA:14109]

Not placed at a step:
Other members. Genes: SAMN05444363_2015 (A0A1M6EXL3)
